L-valine degradation in Marmota marmota marmota

Class: Amino-acid degradation. Proteins placed by automatic annotation (unreviewed entries).

Member: 3-hydroxyisobutyrate dehydrogenase (EC 1.1.1.31). Genes: HIBADH (A0A8C5YZM3)
  3-hydroxy-2-methylpropanoate + NAD(+) = 2-methyl-3-oxopropanoate + NADH + H(+) [RHEA:17681]
Member: 3-hydroxyisobutyryl-CoA hydrolase (EC 3.1.2.4). Genes: HIBCH (A0A8C5Z7G1)
  3-hydroxy-2-methylpropanoyl-CoA + H2O = 3-hydroxy-2-methylpropanoate + CoA + H(+) [RHEA:20888]
